Pathway: Peroxisome - yeast - Trichoderma reesei RUT C-30
KEGG pathway trr04149
Organism: Trichoderma reesei RUT C-30 (Eukaryotes > Fungi > Ascomycetes > Sordariomycetes)
Projected from a reference pathway through KEGG orthologs, so not all of it need apply to this organism.
Class: Cellular Processes > Transport and catabolism

Peroxisomes are dynamic organelles essential for fatty acid beta-oxidation and hydrogen peroxide detoxification. Biogenesis occurs via two co-existing pathways. In growth and division, pre-existing peroxisomes import PMPs post-translationally from the cytosol, mainly via the Pex19-Pex3 system (direct pathway). Matrix proteins are imported via PTS1 (receptor Pex5) or PTS2 (Pex7 with co-receptor). Receptors recycle via mono-ubiquitination and the AAA ATPases Pex1/Pex6. Peroxisome elongation and fission are driven by the Pex11 family proteins, Fis1, and Dnm1. In de novo biogenesis (when peroxisomes are absent), certain PMPs insert into the ER (via Sec61 or GET pathway), sort to pre-peroxisomal ER domains, and bud as pre-peroxisomal vesicles (ppVs). Distinct ppV populations fuse to form import-competent peroxisomes. The Pex30 family proteins help regulate ER shaping and ppV formation. Pex11 and Pex30 family proteins also mediate peroxisome-organelle membrane contact sites. The system is highly flexible, allowing rapid adaptation to metabolic needs.

## Genes
- M419DRAFT_140956: protein transport protein SEC61 alpha subunit [K10956]
- M419DRAFT_23456: Pre protein translocase Sec Sec61-beta subunit [K09481]
- M419DRAFT_83428: protein translocase SEC6 [K07342]
- M419DRAFT_99397: anion-transporting ATPase [K01551; EC 7.3.2.7, 7.3.-.-]
- M419DRAFT_88083: Pex24p-domain-containing protein [K28906]
- M419DRAFT_110083: integral peroxisomal membrane peroxin [K28907]
- M419DRAFT_90580: hypothetical protein [K28992]
- M419DRAFT_125012: hypothetical protein [K17279]
- M419DRAFT_97323: peroxisomal membrane protein [K13335]
- M419DRAFT_68327: Peroxin-3 family protein [K13336]
- M419DRAFT_100105: Pex19-domain-containing protein [K13337]
- M419DRAFT_123736: TPR-like protein [K13342]
- M419DRAFT_139119: peroxisome targeting signal type 2 receptor [K13341]
- M419DRAFT_126040: hypothetical protein [K28910]
- M419DRAFT_6185: hypothetical protein [K13343]
- M419DRAFT_100740: hypothetical protein [K13344]
- M419DRAFT_25136: peroxisomal membrane protein Pex17 [K28901]
- M419DRAFT_82307: peroxisomal biogenesis factor 2 [K06664; EC 2.3.2.27, 2.3.2.36]
- M419DRAFT_26841: RING-1 like protein [K13346; EC 2.3.2.27]
- M419DRAFT_126977: hypothetical protein [K13345]
- M419DRAFT_33964: UBC-like protein [K10689; EC 2.3.2.23]
- M419DRAFT_73961: AAA-domain-containing protein [K13338; EC 3.6.4.-]
- M419DRAFT_37067: peroxisomal biogenesis factor 6 [K13339; EC 3.6.4.-]
- M419DRAFT_141991: peroxisomal biogenesis factor 11 [K13352]
- M419DRAFT_8369: mitochondrial fission 1 protein [K17969]
- M419DRAFT_71576: hypothetical protein [K17970]
- M419DRAFT_79870: dynamin-A [K17065; EC 3.6.5.5]
- M419DRAFT_96891: hypothetical protein [K06030; EC 3.6.5.-]
- M419DRAFT_135327: hypothetical protein [K17775]
- M419DRAFT_100503: long-chain acyl-CoA synthetase [K01897; EC 6.2.1.3]
- M419DRAFT_141324: acetyl-CoA synthetase-like protein [K01897; EC 6.2.1.3]
- M419DRAFT_95306: NAD(P)-binding protein [K14729; EC 4.2.1.-, 1.1.1.-]
- M419DRAFT_124947: thiolase [K07513; EC 2.3.1.16]
- M419DRAFT_140470: 3-ketoacyl-CoA thiolase [K07513; EC 2.3.1.16]
- M419DRAFT_77793: thiolase [K07513; EC 2.3.1.16]
- M419DRAFT_111076: catalase-domain-containing protein [K03781; EC 1.11.1.6]
- M419DRAFT_13147: heme-dependent catalase [K03781; EC 1.11.1.6]
- M419DRAFT_24060: catalase domain-containing protein [K03781; EC 1.11.1.6]
- M419DRAFT_34795: CAT1 catalase [K03781; EC 1.11.1.6]
- M419DRAFT_37947: catalase-domain-containing protein [K03781; EC 1.11.1.6]
- M419DRAFT_39633: catalase-domain-containing protein [K03781; EC 1.11.1.6]
- M419DRAFT_70058: peroxisomal catalase [K03781; EC 1.11.1.6]
- M419DRAFT_11251: ClpP/crotonase [K13239; EC 5.3.3.8]
- M419DRAFT_95960: NAD(P)-binding protein [K13237; EC 1.3.1.124]
- M419DRAFT_105163: acyltransferase ChoActase/COT/CPT [K00624; EC 2.3.1.7]
- M419DRAFT_141274: carnitine acetyl transferase [K00624; EC 2.3.1.7]
- M419DRAFT_89404: isocitrate dehydrogenase NADP-dependent [K00031; EC 1.1.1.42]
- M419DRAFT_88362: alpha/beta-hydrolase [K28998; EC 3.1.1.1]
- M419DRAFT_24912: citrate synthase [K01647; EC 2.3.3.1]
- M419DRAFT_138994: malate dehydrogenase [K00026; EC 1.1.1.37]
- M419DRAFT_39524: malate dehydrogenase [K00026; EC 1.1.1.37]
- M419DRAFT_82415: malate synthase [K01638; EC 2.3.3.9]
- M419DRAFT_135904: PLP-dependent transferase [K14454; EC 2.6.1.1]
- M419DRAFT_142874: homoaconitase [K01705; EC 4.2.1.36]
- M419DRAFT_139957: putative kynurenine 3-monooxygenase [K00486; EC 1.14.13.9]
- M419DRAFT_105152: cystathionine beta-lyase [K01760; EC 4.4.1.13]
- M419DRAFT_127810: glycerol-3-phosphate dehydrogenase [K00006; EC 1.1.1.8]
- M419DRAFT_68234: glutathione reductase [K00383; EC 1.8.1.7]
- M419DRAFT_135149: hypothetical protein [K29001; EC 1.8.5.1, 2.5.1.18]
- M419DRAFT_140244: P-loop containing nucleoside triphosphate hydrolase protein [K06944; EC 3.6.5.-]
- M419DRAFT_143251: BRO1-domain-containing protein [K12200]
- M419DRAFT_106407: hypothetical protein [K15628; EC 7.6.2.4]
- M419DRAFT_141582: hypothetical protein [K15628; EC 7.6.2.4]
- M419DRAFT_39748: putative peroxisomal carrier protein [K13354]
- M419DRAFT_94051: mitochondrial carrier [K13354]
- M419DRAFT_70134: putative long-chain fatty acid transporter [K08745; EC 6.2.1.-]
- M419DRAFT_48263: UPF0041-domain-containing protein [K22138]
- M419DRAFT_62160: UPF0041-domain-containing protein [K22139]
- M419DRAFT_73138: mitochondrial carrier [K05863]
- M419DRAFT_99772: ADP,ATP carrier protein [K05863]
